A KEGG organism pathway
Organism: Sciurus carolinensis (gray squirrel) (Eukaryotes > Animals > Mammals > Rodents)
Derived from the reference map by orthology, which does not show that the pathway is active here.

[Genes]
* 124983414: LOW QUALITY PROTEIN: carbonyl reductase [NADPH] 1-like [K00079; EC 1.1.1.184, 1.1.1.189, 1.1.1.197]
* 124992909: carbonyl reductase [NADPH] 1 isoform X1 [K00079; EC 1.1.1.184, 1.1.1.189, 1.1.1.197]
* 124983865: arylamine N-acetyltransferase 2-like [K00622; EC 2.3.1.5]
* 124983866: arylamine N-acetyltransferase 2 [K00622; EC 2.3.1.5]
* 124979551: LOW QUALITY PROTEIN: UDP-glucuronosyltransferase 1A8-like [K00699; EC 2.4.1.17]
* 124979722: UDP-glucuronosyltransferase 1A1-like isoform X1 [K00699; EC 2.4.1.17]
* 124979723: UDP-glucuronosyltransferase 1A8-like [K00699; EC 2.4.1.17]
* 124979724: UDP-glucuronosyltransferase 1A8-like [K00699; EC 2.4.1.17]
* 124980284: UDP-glucuronosyltransferase 1A9-like [K00699; EC 2.4.1.17]
* 124980343: UDP-glucuronosyltransferase 1A9-like [K00699; EC 2.4.1.17]
* 124981344: UDP-glucuronosyltransferase 1-6-like [K00699; EC 2.4.1.17]
* 124981346: UDP-glucuronosyltransferase 1-2-like [K00699; EC 2.4.1.17]
* 124981351: UDP-glucuronosyltransferase 1-2-like [K00699; EC 2.4.1.17]
* 124994473: UDP-glucuronosyltransferase 2A3-like [K00699; EC 2.4.1.17]
* 124994571: UDP-glucuronosyltransferase 2B31-like isoform X1 [K00699; EC 2.4.1.17]
* 124994574: UDP-glucuronosyltransferase 2A2 isoform X1 [K00699; EC 2.4.1.17]
* 124994603: UDP-glucuronosyltransferase 2B31-like isoform X1 [K00699; EC 2.4.1.17]
* 124994803: UDP-glucuronosyltransferase 2B31-like [K00699; EC 2.4.1.17]
* 124994935: UDP-glucuronosyltransferase 2B15-like [K00699; EC 2.4.1.17]
* 124959946: glutathione S-transferase Mu 1 [K00799; EC 2.5.1.18]
* Mgst3 (124962123): microsomal glutathione S-transferase 3 [K00799; EC 2.5.1.18]
* 124968900: glutathione S-transferase Mu 5-like [K00799; EC 2.5.1.18]
* Mgst1 (124981949): microsomal glutathione S-transferase 1 [K00799; EC 2.5.1.18]
* Gstm3 (124984941): glutathione S-transferase Mu 5 [K00799; EC 2.5.1.18]
* 124985125: glutathione S-transferase omega-2 [K00799; EC 2.5.1.18]
* Gsto1 (124985126): glutathione S-transferase omega-1-like [K00799; EC 2.5.1.18]
* 124988839: glutathione S-transferase-like isoform X1 [K00799; EC 2.5.1.18]
* 124988855: glutathione S-transferase Mu 2-like [K00799; EC 2.5.1.18]
* 124988863: glutathione S-transferase Y1-like [K00799; EC 2.5.1.18]
* 124988873: glutathione S-transferase alpha-3-like isoform X1 [K00799; EC 2.5.1.18]
* 124988903: glutathione S-transferase alpha-3-like [K00799; EC 2.5.1.18]
* 124989026: glutathione S-transferase A4 [K00799; EC 2.5.1.18]
* 124989027: glutathione S-transferase A4 [K00799; EC 2.5.1.18]
* 124989538: glutathione S-transferase A1 [K00799; EC 2.5.1.18]
* 124989702: glutathione S-transferase alpha-3 isoform X1 [K00799; EC 2.5.1.18]
* 124990142: glutathione S-transferase theta-2B-like [K00799; EC 2.5.1.18]
* 124991125: glutathione S-transferase Mu 1-like [K00799; EC 2.5.1.18]
* 124991622: glutathione S-transferase theta-4 [K00799; EC 2.5.1.18]
* 124991662: glutathione S-transferase theta-1 isoform X1 [K00799; EC 2.5.1.18]
* 124994992: glutathione S-transferase Mu 1 [K00799; EC 2.5.1.18]
* 124970013: sulfotransferase 1A1-like [K01014; EC 2.8.2.1]
* 124970015: sulfotransferase 1A1-like [K01014; EC 2.8.2.1]
* 124970366: sulfotransferase 1A1-like [K01014; EC 2.8.2.1]
* Ephx1 (124961084): epoxide hydrolase 1 [K01253; EC 3.3.2.9]
* Hpgds (124994390): hematopoietic prostaglandin D synthase isoform X1 [K04097; EC 5.3.99.2, 2.5.1.18]
* 124977051: cytochrome P450 1A1-like [K07408; EC 1.14.14.1]
* 124977052: cytochrome P450 1A2-like isoform X1 [K07409; EC 1.14.14.1]
* 124962692: cytochrome P450 1B1 isoform X1 [K07410; EC 1.14.14.1]
* 124984664: cytochrome P450 2C18-like [K07413; EC 1.14.14.1]
* 124984711: LOW QUALITY PROTEIN: cytochrome P450 2C18-like [K07413; EC 1.14.14.1]
* 124984718: cytochrome P450 2C9-like [K07413; EC 1.14.14.1]
* 124984740: cytochrome P450 2C9-like isoform X1 [K07413; EC 1.14.14.1]
* 124984981: cytochrome P450 2C55-like [K07413; EC 1.14.14.1]
* 124985051: cytochrome P450 2C9-like [K07413; EC 1.14.14.1]
* 124985100: cytochrome P450 2C19-like [K07413; EC 1.14.14.1]
* 124985193: cytochrome P450 2C19-like [K07413; EC 1.14.14.1]
* 124985263: cytochrome P450 2C19-like isoform X1 [K07413; EC 1.14.14.1]
* 124985323: cytochrome P450 2C19-like [K07413; EC 1.14.14.1]
* 124985911: cytochrome P450 2C9-like [K07413; EC 1.14.14.1]
* 124985912: cytochrome P450 2C18-like isoform X1 [K07413; EC 1.14.14.1]
* 124985914: cytochrome P450 2C9-like [K07413; EC 1.14.14.1]
* 124974930: cytochrome P450 family 2 subfamily E1 [K07415; EC 1.14.14.-]
* 124969866: cytochrome P450 3A9-like [K07424; EC 1.14.14.1]
* 124969867: cytochrome P450 3A9-like [K07424; EC 1.14.14.1]
* 124969879: LOW QUALITY PROTEIN: cytochrome P450 3A9-like [K07424; EC 1.14.14.1]
* 124974873: sulfotransferase 2A1-like isoform X1 [K11822; EC 2.8.2.14]
* 124974875: sulfotransferase 2A1-like [K11822; EC 2.8.2.14]
* 124974876: sulfotransferase 2A1-like [K11822; EC 2.8.2.14]
* 124974882: sulfotransferase 2A1-like [K11822; EC 2.8.2.14]
* 124974883: sulfotransferase 2A1-like [K11822; EC 2.8.2.14]
* 124974884: sulfotransferase 2A1-like [K11822; EC 2.8.2.14]
* 124974887: sulfotransferase 2A1-like [K11822; EC 2.8.2.14]
* Ptgs2 (124962420): prostaglandin G/H synthase 2 [K11987; EC 1.14.99.1]
* Gstk1 (124991836): glutathione S-transferase kappa 1-like isoform X1 [K13299; EC 2.5.1.18]
* Hsd11b1 (124962037): 11-beta-hydroxysteroid dehydrogenase 1-like [K15680; EC 1.1.1.146]
* Hsd11b1l (124968401): hydroxysteroid 11-beta-dehydrogenase 1-like protein isoform X1 [K15680; EC 1.1.1.146]
* 124985776: cytochrome P450 2C9-like [K17719; EC 1.14.14.51, 1.14.14.52, 1.14.14.53, 1.14.14.-]
* 124984715: cytochrome P450 2C18 [K17720; EC 1.14.14.1]
* 124985913: cytochrome P450 2C18-like [K17720; EC 1.14.14.1]
* Gstp1 (124958870): glutathione S-transferase P [K23790; EC 2.5.1.18]

Name of this pathway: Chemical carcinogenesis - DNA adducts - Sciurus carolinensis (gray squirrel)
KEGG pathway ncar05204
Class: Human Diseases > Cancer: overview
